CTP biosynthesis via salvage pathway in Tremella mesenterica

Class: Pyrimidine metabolism. Proteins placed by automatic annotation (unreviewed entries).

Sub-pathway: CTP from cytidine
Step 1 of 3: uridine/cytidine kinase (EC 2.7.1.48). Genes: M231_00269 (A0A4Q1BVV6)
  cytidine + ATP = CMP + ADP + H(+) [RHEA:24674]
  uridine + ATP = UMP + ADP + H(+) [RHEA:16825]
